Organism: Fragaria vesca
Source: MapMan bin assignment (PLAZA 5.0)

Genes assigned to this bin (3):
- FvH4_5g19600
- FvH4_6g52020
- FvH4_3g00140

MapMan bin: Vesicle trafficking > post-Golgi trafficking > vesicle tethering > RAB-GTPase activities > B-class RAB GTPase
Identifier: 22.3.4.1.2
Parent bin: Vesicle trafficking > post-Golgi trafficking > vesicle tethering > RAB-GTPase activities
